Chorismate biosynthesis in Trabulsiella odontotermitis

Class: Metabolic intermediate biosynthesis. Proteins placed by automatic annotation (unreviewed entries).

Sub-pathway: chorismate from D-erythrose 4-phosphate and phosphoenolpyruvate
Step 1 of 7: 3-deoxy-7-phosphoheptulonate synthase (EC 2.5.1.54). Genes: GM31_11520 (A0A0L0GWD3), GM31_13935 (A0A0L0GZ67), GM31_18135 (A0A0L0GZ92)
  D-erythrose 4-phosphate + phosphoenolpyruvate + H2O = 7-phospho-2-dehydro-3-deoxy-D-arabino-heptonate + phosphate [RHEA:14717]
Step 2 of 7: 3-dehydroquinate synthase (EC 4.2.3.4). Genes: aroB (GM31_05355, A0A0L0GMC3)
  7-phospho-2-dehydro-3-deoxy-D-arabino-heptonate = 3-dehydroquinate + phosphate [RHEA:21968]
Step 3 of 7: 3-dehydroquinate dehydratase (EC 4.2.1.10). Genes: aroQ (GM31_17395, A0A0L0GU95), aroQ (GM31_19895, A0A0L0GX81)
  3-dehydroquinate = 3-dehydroshikimate + H2O [RHEA:21096]
Step 4 of 7: shikimate dehydrogenase (NADP(+)) (EC 1.1.1.25). Genes: aroE (GM31_07335, A0A0L0GKI9)
  shikimate + NADP(+) = 3-dehydroshikimate + NADPH + H(+) [RHEA:17737]
Step 5 of 7: shikimate kinase (EC 2.7.1.71). Genes: aroK (GM31_05350, A0A0L0GMV8), aroK (GM31_04015, A0A0L0H3L9)
  shikimate + ATP = 3-phosphoshikimate + ADP + H(+) [RHEA:13121]
Step 6 of 7: 3-phosphoshikimate 1-carboxyvinyltransferase (EC 2.5.1.19). Genes: aroA (GM31_16305, A0A0L0GZM1)
  3-phosphoshikimate + phosphoenolpyruvate = 5-O-(1-carboxyvinyl)-3-phosphoshikimate + phosphate [RHEA:21256]
Step 7 of 7: chorismate synthase (EC 4.2.3.5). Genes: aroC (GM31_12925, A0A0L0H119)
  5-O-(1-carboxyvinyl)-3-phosphoshikimate = chorismate + phosphate [RHEA:21020]
